Organism: Vitis vinifera

Inferred computationally, by protein orthology, from the curated rice pathway; names of forms and residue numbers follow that pathway's proteins.

Steps (the source gives no order; links and order are inferred where one step's product is used by another):

Step 1: IAA efflux into nucleus
Reaction: PIN/IAA [cytosol] => IAA [nucleoplasm]
Where:
  PIN/IAA = complex of PIN protein, IAA
  PIN protein = any of Vitvi17g00210, Homologues of PIN 1b (LOC_OS11G04190), Vitvi01g00411
  Homologues of PIN 1b (LOC_OS11G04190) = any of Vitvi08g00978, Vitvi08g00977
  IAA = indole-3-acetic acid
Next: step 2

Step 2: TIRI-IAA-AUX/IAA interaction (Auxin binds TIR1 and Aux/IAA)
Reaction: IAA + AUX/IAA protein + TIR1/AFB like => TIR1-IAA-AUX/IAA complex
Location: nucleoplasm
Where:
  AUX/IAA protein = any of Homologues of IAA/AUX (LOC_Os06g22870), Homologues of OsIAA10 - Auxin-responsive Aux/IAA gene family member (LOC_OS02G57250), Homologues of OsIAA11, Homologues of OsIAA17 - Auxin-responsive Aux/IAA gene family member (LOC_OS05G14180), Vitvi09g00281, Homologues of OsIAA4 - Auxin-responsive Aux/IAA gene family member (LOC_OS01G18360)
  Homologues of IAA/AUX (LOC_Os06g22870) = any of Vitvi09g00336, Vitvi11g00301
  Homologues of OsIAA10 - Auxin-responsive Aux/IAA gene family member (LOC_OS02G57250) = any of Vitvi05g00838, Vitvi07g00687
  Homologues of OsIAA11 = any of Vitvi05g00630, Vitvi14g00484, Vitvi07g00042
  Homologues of OsIAA17 - Auxin-responsive Aux/IAA gene family member (LOC_OS05G14180) = any of Vitvi09g00336, Vitvi11g00301
  Homologues of OsIAA4 - Auxin-responsive Aux/IAA gene family member (LOC_OS01G18360) = any of Vitvi05g00271, Vitvi07g00521
  TIR1/AFB like = any of Vitvi18g00491, Homologues of TIR1, Homologues of AFB like (LOC_Os11g31620)
  Homologues of TIR1 = any of Vitvi00g04585, Vitvi14g04156, Vitvi07g00248
  Homologues of AFB like (LOC_Os11g31620) = any of Vitvi01g01738, Vitvi14g01482
  TIR1-IAA-AUX/IAA complex = complex of AUX/IAA protein, TIR1/AFB like, IAA
Next: step 3

Step 3: Ubiquitination and degradation of AUX/IAA
Inputs: TIR1-IAA-AUX/IAA complex
Location: nucleoplasm

Step 4: ARF inactivation by AUX/IAA
Reaction: ARF + AUX/IAA protein => AUX/IAA-ARF complex
Location: nucleoplasm
Where:
  ARF = any of Homologues of ARF (LOC_Os11g32110), Homologues of ARF (LOC_Os10g33940), Vitvi12g00102, Vitvi11g00043, Vitvi10g00510, Vitvi18g00337, Vitvi04g00824, Vitvi18g01086, Homologues of auxin response factor (LOC_OS01G70270), Vitvi18g02390
  Homologues of ARF (LOC_Os11g32110) = any of Vitvi17g00036, Vitvi01g01759
  Homologues of ARF (LOC_Os10g33940) = any of Vitvi08g01033, Vitvi06g00272, Vitvi13g02058
  Homologues of auxin response factor (LOC_OS01G70270) = any of Vitvi17g00036, Vitvi01g01759
  AUX/IAA-ARF complex = complex of ARF, AUX/IAA protein

Step 5: ROP activation
Reaction: ROP-GDP (LOC_Os02g58730-GDP) => ROP-GTP (LOC_Os02g58730-GTP)
Location: cytosol
Activators (+): Vitvi11g00005
Where:
  ROP-GDP (LOC_Os02g58730-GDP) = complex of Vitvi03g00143, GDP
  ROP-GTP (LOC_Os02g58730-GTP) = complex of Vitvi03g00143, GTP

Step 6: Clathrin-mediated endocytosis of PIN protein
Reaction: PIN [plasma membrane] => PIN protein [endosome]
Where:
  PIN = any of Vitvi17g00210, Homologues of PIN 1b (LOC_OS11G04190), Vitvi01g00411

Genes (34): Vitvi00g04585, Vitvi01g00411, Vitvi01g01738, Vitvi01g01759, Vitvi03g00143, Vitvi04g00824, Vitvi05g00271, Vitvi05g00630, Vitvi05g00838, Vitvi06g00272, Vitvi07g00042, Vitvi07g00248, Vitvi07g00521, Vitvi07g00687, Vitvi08g00977, Vitvi08g00978, Vitvi08g01033, Vitvi09g00281, Vitvi09g00336, Vitvi10g00510, Vitvi11g00005, Vitvi11g00043, Vitvi11g00301, Vitvi12g00102, Vitvi13g02058, Vitvi14g00484, Vitvi14g01482, Vitvi14g04156, Vitvi17g00036, Vitvi17g00210, Vitvi18g00337, Vitvi18g00491, Vitvi18g01086, Vitvi18g02390

These steps make up the pathway: Auxin signalling
Plant Reactome R-VVN-5608118; GO: auxin-activated signaling pathway (GO:0009734)

Part of: Hormone signaling, transport, and metabolism; Regulation of seed size